Organism: Constantimarinum furrinae ALE3EI, genome GCF_014295415.1 (Bacteroidota); 19 of 26 orthologous groups of one pathway present.

- AlaS, Alanyl-tRNA synthetase (COG0013; EC 6.1.1.7): ALE3EI_RS02065 (WP_186990346.1, 870 aa)
  tRNA(Ala) + L-alanine + ATP = L-alanyl-tRNA(Ala) + AMP + diphosphate
- AsnS, Aspartyl/asparaginyl-tRNA synthetase (COG0017; EC 6.1.1.22): ALE3EI_RS05945 (WP_186991901.1, 480 aa)
  tRNA(Asn) + L-asparagine + ATP = L-asparaginyl-tRNA(Asn) + AMP + diphosphate + H(+)
- ArgS, Arginyl-tRNA synthetase (COG0018; EC 6.1.1.19): ALE3EI_RS07625 (WP_186987692.1, 596 aa)
  tRNA(Arg) + L-arginine + ATP = L-arginyl-tRNA(Arg) + AMP + diphosphate
- AspS, Aspartyl-tRNA synthetase (COG0173; EC 6.1.1.12): ALE3EI_RS05825 (WP_186991856.1, 583 aa)
  tRNA(Asp) + L-aspartate + ATP = L-aspartyl-tRNA(Asp) + AMP + diphosphate
- CysS, Cysteinyl-tRNA synthetase (COG0215; EC 6.1.1.16): ALE3EI_RS07860 (WP_186987736.1, 494 aa)
  tRNA(Cys) + L-cysteine + ATP = L-cysteinyl-tRNA(Cys) + AMP + diphosphate
- GRS1, Glycyl-tRNA synthetase (COG0423; EC 6.1.1.14): ALE3EI_RS03715 (WP_186990968.1, 511 aa)
  tRNA(Gly) + glycine + ATP = glycyl-tRNA(Gly) + AMP + diphosphate
- HisS, Histidyl-tRNA synthetase (COG0124; EC 6.1.1.21): ALE3EI_RS10125 (WP_186988299.1, 456 aa)
  tRNA(His) + L-histidine + ATP = L-histidyl-tRNA(His) + AMP + diphosphate + H(+)
- IleS, Isoleucyl-tRNA synthetase (COG0060; EC 6.1.1.5): ALE3EI_RS04055 (WP_186991091.1, 1134 aa)
  tRNA(Ile) + L-isoleucine + ATP = L-isoleucyl-tRNA(Ile) + AMP + diphosphate
- LeuS, Leucyl-tRNA synthetase (COG0495; EC 6.1.1.4): ALE3EI_RS03310 (WP_186990818.1, 941 aa)
  tRNA(Leu) + L-leucine + ATP = L-leucyl-tRNA(Leu) + AMP + diphosphate
- LysU, Lysyl-tRNA synthetase (class II) (COG1190; EC 6.1.1.6): ALE3EI_RS07045 (WP_186987586.1, 563 aa)
  tRNA(Lys) + L-lysine + ATP = L-lysyl-tRNA(Lys) + AMP + diphosphate
- MetG, Methionyl-tRNA synthetase (COG0143; EC 6.1.1.10): ALE3EI_RS05410 (WP_186991703.1, 690 aa)
  tRNA(Met) + L-methionine + ATP = L-methionyl-tRNA(Met) + AMP + diphosphate
- PheS, Phenylalanyl-tRNA synthetase alpha subunit (COG0016; EC 6.1.1.20): ALE3EI_RS05245 (WP_186991621.1, 339 aa)
  tRNA(Phe) + L-phenylalanine + ATP = L-phenylalanyl-tRNA(Phe) + AMP + diphosphate + H(+)
- PheT, Phenylalanyl-tRNA synthetase beta subunit (COG0072; EC 6.1.1.20): ALE3EI_RS13335 (WP_186989473.1, 807 aa)
  tRNA(Phe) + L-phenylalanine + ATP = L-phenylalanyl-tRNA(Phe) + AMP + diphosphate + H(+)
- ProS, Prolyl-tRNA synthetase (COG0442; EC 6.1.1.15): ALE3EI_RS07890 (WP_186987742.1, 491 aa)
  tRNA(Pro) + L-proline + ATP = L-prolyl-tRNA(Pro) + AMP + diphosphate
- SerS, Seryl-tRNA synthetase (COG0172; EC 6.1.1.11): ALE3EI_RS05655 (WP_186991792.1, 423 aa)
  (1) tRNA(Ser) + L-serine + ATP = L-seryl-tRNA(Ser) + AMP + diphosphate + H(+). (2) tRNA(Sec) + L-serine + ATP = L-seryl-tRNA(Sec) + AMP + diphosphate + H(+)
- TrpS, Tryptophanyl-tRNA synthetase (COG0180; EC 6.1.1.2): ALE3EI_RS04370 (WP_186991212.1, 322 aa)
  tRNA(Trp) + L-tryptophan + ATP = L-tryptophyl-tRNA(Trp) + AMP + diphosphate + H(+)
- TyrS, Tyrosyl-tRNA synthetase (COG0162; EC 6.1.1.1): ALE3EI_RS03255 (WP_186990797.1, 432 aa)
  tRNA(Tyr) + L-tyrosine + ATP = L-tyrosyl-tRNA(Tyr) + AMP + diphosphate + H(+)
- ThrS, Threonyl-tRNA synthetase (COG0441; EC 6.1.1.3): ALE3EI_RS00125 (WP_186989626.1, 648 aa)
  tRNA(Thr) + L-threonine + ATP = L-threonyl-tRNA(Thr) + AMP + diphosphate + H(+)
- ValS, Valyl-tRNA synthetase (COG0525; EC 6.1.1.9): ALE3EI_RS01260 (WP_186990041.1, 883 aa)
  tRNA(Val) + L-valine + ATP = L-valyl-tRNA(Val) + AMP + diphosphate
Not found in this genome: GatA (COG0154), GatB (COG0064), GatC (COG0721), GlyS (COG0751), GlyQ (COG0752), LysS (COG1384), SepRS (COG2024)

Pathway or system: Aminoacyl-tRNA synthetases.
